A KEGG organism pathway
Organism: Talaromyces rugulosus (Eukaryotes > Fungi > Ascomycetes > Eurotiomycetes)
The steps and any description are KEGG's general ones. This genome's genes are matched to them by orthology.

Reaction sequence 1
(1) trans,trans-Farnesyl diphosphate => Presqualene diphosphate. 2 trans,trans-Farnesyl diphosphate <=> Diphosphate + Presqualene diphosphate (R00702, EC 2.5.1.21). Catalysed by farnesyl-diphosphate farnesyltransferase: TRUGW13939_11746.
(2) Presqualene diphosphate => Squalene. Presqualene diphosphate + NADPH + H+ <=> Diphosphate + Squalene + NADP+ (R02872, EC 2.5.1.21). Catalysed by farnesyl-diphosphate farnesyltransferase: TRUGW13939_11746.
(3) Squalene => (S)-2,3-Epoxysqualene. Squalene + Oxygen + [Reduced NADPH---hemoprotein reductase] <=> (S)-2,3-Epoxysqualene + [Oxidized NADPH---hemoprotein reductase] + H2O (R02874, EC 1.14.14.17). Catalysed by squalene monooxygenase: TRUGW13939_08216.
(4) (S)-2,3-Epoxysqualene <=> Lanosterol (R03199, EC 5.4.99.7). Catalysed by lanosterol synthase: TRUGW13939_08302.
(5) Lanosterol => 4,4-Dimethyl-5alpha-cholesta-8,14,24-trien-3beta-ol. Lanosterol + 3 [Reduced NADPH---hemoprotein reductase] + 3 Oxygen <=> 4,4-Dimethyl-5alpha-cholesta-8,14,24-trien-3beta-ol + Formate + 3 [Oxidized NADPH---hemoprotein reductase] + 4 H2O (R05640, EC 1.14.14.154). Catalysed by sterol 14alpha-demethylase: TRUGW13939_11895.
(6) 4,4-Dimethyl-5alpha-cholesta-8,14,24-trien-3beta-ol => 14-Demethyllanosterol. 14-Demethyllanosterol + NADP+ <=> 4,4-Dimethyl-5alpha-cholesta-8,14,24-trien-3beta-ol + NADPH + H+ (R05639, EC 1.3.1.70). Catalysed by Delta14-sterol reductase: TRUGW13939_03742.
(7) 14-Demethyllanosterol => 4alpha-Methylzymosterol-4-carboxylate. 14-Demethyllanosterol + 6 Ferrocytochrome b5 + 3 Oxygen + 6 H+ <=> 4alpha-Methylzymosterol-4-carboxylate + 6 Ferricytochrome b5 + 4 H2O (R07509, EC 1.14.18.9). Catalysed by methylsterol monooxygenase: TRUGW13939_02030.
(8) 4alpha-Methylzymosterol-4-carboxylate => 3-Keto-4-methylzymosterol. 4alpha-Methylzymosterol-4-carboxylate + NADP+ <=> 3-Keto-4-methylzymosterol + NADPH + H+ + CO2 (R07494, EC 1.1.1.170). Catalysed by sterol-4alpha-carboxylate 3-dehydrogenase (decarboxylating): TRUGW13939_00828, TRUGW13939_09934, TRUGW13939_02396.
(9) 3-Keto-4-methylzymosterol => 4alpha-Methylzymosterol. 3-Keto-4-methylzymosterol + NADPH + H+ <=> 4alpha-Methylzymosterol + NADP+ (R07495, EC 1.1.1.270). Catalysed by 3-keto steroid reductase: TRUGW13939_02849.
(10) 4alpha-Methylzymosterol => 4alpha-Carboxy-5alpha-cholesta-8,24-dien-3beta-ol. 4alpha-Methylzymosterol + 6 Ferrocytochrome b5 + 3 Oxygen + 6 H+ <=> 4alpha-Carboxy-5alpha-cholesta-8,24-dien-3beta-ol + 6 Ferricytochrome b5 + 4 H2O (R12403, EC 1.14.18.9). Catalysed by methylsterol monooxygenase: TRUGW13939_02030.
(11) 4alpha-Carboxy-5alpha-cholesta-8,24-dien-3beta-ol => Zymosterone. 4alpha-Carboxy-5alpha-cholesta-8,24-dien-3beta-ol + NADP+ <=> Zymosterone + NADPH + H+ + CO2 (R12404, EC 1.1.1.170). Catalysed by sterol-4alpha-carboxylate 3-dehydrogenase (decarboxylating): TRUGW13939_00828, TRUGW13939_09934, TRUGW13939_02396.
(12) Zymosterone => Zymosterol. Zymosterone + NADPH + H+ <=> Zymosterol + NADP+ (R12405, EC 1.1.1.270). Catalysed by 3-keto steroid reductase: TRUGW13939_02849.
(13) Zymosterol => Fecosterol. S-Adenosyl-L-methionine + Zymosterol <=> S-Adenosyl-L-homocysteine + Fecosterol (R04427, EC 2.1.1.41). Catalysed by sterol 24-C-methyltransferase: TRUGW13939_07336.
(14) Fecosterol <=> Episterol (R07497). Catalysed by C-8 sterol isomerase: TRUGW13939_00509.
(15) Episterol => 5-Dehydroepisterol. Episterol + 2 Ferrocytochrome b5 + Oxygen + 2 H+ <=> 5-Dehydroepisterol + 2 Ferricytochrome b5 + 2 H2O (R07491, EC 1.14.19.20). Catalysed by Delta7-sterol 5-desaturase: TRUGW13939_09806, TRUGW13939_07266.
(16) 5-Dehydroepisterol => Ergosta-5,7,22,24(28)-tetraen-3beta-ol. 5-Dehydroepisterol + NADPH + H+ + Oxygen <=> Ergosta-5,7,22,24(28)-tetraen-3beta-ol + NADP+ + 2 H2O (R07506, EC 1.14.19.41). Catalysed by sterol 22-desaturase: TRUGW13939_08662, TRUGW13939_00550.
(17) Ergosta-5,7,22,24(28)-tetraen-3beta-ol => Ergosterol. Ergosterol + NADP+ <=> Ergosta-5,7,22,24(28)-tetraen-3beta-ol + NADPH + H+ (R05641, EC 1.3.1.71). Catalysed by Delta24(24(1))-sterol reductase: TRUGW13939_11455.
(18) Ergosterol => Vitamin D2. Ergosterol + hn <=> Vitamin D2 (R03677). Non-enzymatic.

Reaction sequence 2 (genes listed for only part of it)
(1) trans,trans-Farnesyl diphosphate => Presqualene diphosphate. Reaction R00702 (TRUGW13939_11746), as in step 1 of reaction sequence 1.
(2) Presqualene diphosphate => Squalene. Reaction R02872 (TRUGW13939_11746), as in step 2 of reaction sequence 1.
(3) Squalene => (S)-2,3-Epoxysqualene. Reaction R02874 (TRUGW13939_08216), as in step 3 of reaction sequence 1.
(4) (S)-2,3-Epoxysqualene => Lanosterol. Reaction R03199 (TRUGW13939_08302), as in step 4 of reaction sequence 1.
(5) Lanosterol => 4,4-Dimethyl-5alpha-cholesta-8,14,24-trien-3beta-ol. Reaction R05640 (TRUGW13939_11895), as in step 5 of reaction sequence 1.
(6) 4,4-Dimethyl-5alpha-cholesta-8,14,24-trien-3beta-ol => 14-Demethyllanosterol. Reaction R05639 (TRUGW13939_03742), as in step 6 of reaction sequence 1.
(7) 14-Demethyllanosterol => 4alpha-Methylzymosterol-4-carboxylate. Reaction R07509 (TRUGW13939_02030), as in step 7 of reaction sequence 1.
(8) 4alpha-Methylzymosterol-4-carboxylate => 3-Keto-4-methylzymosterol. Reaction R07494 (TRUGW13939_00828, TRUGW13939_09934, TRUGW13939_02396), as in step 8 of reaction sequence 1.
(9) 3-Keto-4-methylzymosterol => 4alpha-Methylzymosterol. Reaction R07495 (TRUGW13939_02849), as in step 9 of reaction sequence 1.
(10) 4alpha-Methylzymosterol => 4alpha-Carboxy-5alpha-cholesta-8,24-dien-3beta-ol. Reaction R12403 (TRUGW13939_02030), as in step 10 of reaction sequence 1.
(11) 4alpha-Carboxy-5alpha-cholesta-8,24-dien-3beta-ol => Zymosterone. Reaction R12404 (TRUGW13939_00828, TRUGW13939_09934, TRUGW13939_02396), as in step 11 of reaction sequence 1.
(12) Zymosterone => Zymosterol. Reaction R12405 (TRUGW13939_02849), as in step 12 of reaction sequence 1.
(13) Zymosterol <=> 5alpha-Cholest-8-en-3beta-ol. Reaction R07498. No gene is listed for this step.
(14) 5alpha-Cholest-8-en-3beta-ol => Lathosterol. Lathosterol <=> 5alpha-Cholest-8-en-3beta-ol (R03353, EC 5.3.3.5). Catalysed by cholestenol Delta-isomerase: TRUGW13939_09076.
(15) Lathosterol => 7-Dehydrocholesterol. Lathosterol + 2 Ferrocytochrome b5 + Oxygen + 2 H+ <=> 7-Dehydrocholesterol + 2 Ferricytochrome b5 + 2 H2O (R07215, EC 1.14.19.20). Catalysed by Delta7-sterol 5-desaturase: TRUGW13939_09806, TRUGW13939_07266.
(16) 7-Dehydrocholesterol => Cholesterol. Reaction R01451 or R01456. No gene is listed for this step.

Further reactions
Cycloartenol => 24-Methylidenecycloartanol. Cycloartenol + S-Adenosyl-L-methionine <=> 24-Methylidenecycloartanol + S-Adenosyl-L-homocysteine (R07481, EC 2.1.1.41). Catalysed by sterol 24-C-methyltransferase: TRUGW13939_07336.
Obtusifoliol => 4alpha-Methyl-5alpha-ergosta-8,14,24(28)-trien-3beta-ol. Obtusifoliol + 3 [Reduced NADPH---hemoprotein reductase] + 3 Oxygen <=> 4alpha-Methyl-5alpha-ergosta-8,14,24(28)-trien-3beta-ol + Formate + 3 [Oxidized NADPH---hemoprotein reductase] + 4 H2O (R05731, EC 1.14.14.154). Catalysed by sterol 14alpha-demethylase: TRUGW13939_11895.
4alpha-Methyl-5alpha-ergosta-8,14,24(28)-trien-3beta-ol => 4alpha-Methylfecosterol. 4alpha-Methyl-5alpha-ergosta-8,14,24(28)-trien-3beta-ol + NADPH + H+ <=> 4alpha-Methylfecosterol + NADP+ (R07483, EC 1.3.1.70). Catalysed by Delta14-sterol reductase: TRUGW13939_03742.
4alpha-Methylfecosterol <=> 24-Methylenelophenol (R07484, EC 5.3.3.5). Catalysed by cholestenol Delta-isomerase: TRUGW13939_09076.
Delta7-Avenasterol => 5-Dehydroavenasterol. Delta7-Avenasterol + 2 Ferrocytochrome b5 + Oxygen + 2 H+ <=> 5-Dehydroavenasterol + 2 Ferricytochrome b5 + 2 H2O (R07486, EC 1.14.19.20). Catalysed by Delta7-sterol 5-desaturase: TRUGW13939_09806, TRUGW13939_07266.
Episterol => 5,7,24(28)-Ergostatrienol. Episterol + 2 Ferrocytochrome b5 + Oxygen + 2 H+ <=> 5,7,24(28)-Ergostatrienol + 2 Ferricytochrome b5 + 2 H2O (R07505). Catalysed by Delta7-sterol 5-desaturase: TRUGW13939_09806, TRUGW13939_07266.
Lanosterol => 4,4-Dimethyl-5alpha-cholesta-8,14,24-trien-3beta-ol. Lanosterol + 6 Reduced ferredoxin + 6 H+ + 3 Oxygen <=> 4,4-Dimethyl-5alpha-cholesta-8,14,24-trien-3beta-ol + Formate + 6 Oxidized ferredoxin + 4 H2O (R12323, EC 1.14.15.36). Catalysed by sterol 14alpha-demethylase: TRUGW13939_11895.
Zymosterol <=> 5alpha-Cholesta-7,24-dien-3beta-ol (R04804, EC 5.3.3.5). Catalysed by cholestenol Delta-isomerase: TRUGW13939_09076.
Cholesterol <=> Cholesterol ester. Acyl-CoA + Cholesterol <=> CoA + Cholesterol ester (R01461, EC 2.3.1.26). Catalysed by sterol O-acyltransferase: TRUGW13939_03791.
Cholesterol ester => Cholesterol. Cholesterol ester + H2O <=> Cholesterol + Fatty acid (R01462, EC 3.1.1.13). Catalysed by lysosomal acid lipase/cholesteryl ester hydrolase: TRUGW13939_10656; TAG lipase / steryl ester hydrolase / phospholipase A2 / LPA acyltransferase: TRUGW13939_00792.

Name of this pathway: Steroid biosynthesis - Talaromyces rugulosus
KEGG pathway trg00100
Class: Metabolism > Lipid metabolism

Modules complete in this genome
Ergocalciferol biosynthesis, FPP => ergosterol/ergocalciferol (M00102)
